EMBL GEMs Acidibacillus ferrooxidans SLC66: Anaplerotic Reactions
Organism: Acidibacillus ferrooxidans SLC66
7 reactions and 9 genes.
The model file names no subsystems; reactions are grouped by the subsystem or pathway that their identifiers have in BiGG, VMH, KEGG or MetaCyc, so a group may be only a fragment of its pathway.

reaction | equation | compartment | EC | gene rule | PMID
Isocitrate lyase | Isocitrate => Glyoxylate + Succinate | cytosol | 4.1.3.1 | WP_067566562.1 | -
Malate synthase | Acetyl-CoA + Glyoxylate + H2O => CoA + H+ + L-Malate | cytosol | 2.3.3.9 | WP_067566561.1 | -
Malic enzyme (NAD) | L-Malate + NAD+ => CO2 + NADH + Pyruvate | cytosol | 1.1.1.39 | WP_067563651.1 | -
Malic enzyme (NADP) | L-Malate + NADP+ => CO2 + NADPH + Pyruvate | cytosol | 1.1.1.40 | WP_067563651.1 or WP_067563818.1 | -
Inorganic diphosphatase | H2O + Diphosphate => H+ + 2 Phosphate | cytosol | 3.6.1.1 | WP_067560412.1 or WP_067563645.1 or WP_067564887.1 or WP_067566498.1 | -
Inorganic triphosphatase | H2O + Inorganic triphosphate => H+ + Phosphate + Diphosphate | cytosol | 3.6.1.25 | WP_067560412.1 or WP_067564887.1 | -
Phosphoenolpyruvate carboxykinase | ATP + Oxaloacetate => ADP + CO2 + Phosphoenolpyruvate | cytosol | 4.1.1.49 | WP_067565201.1 | -

Genes: WP_067566562.1, WP_067566561.1, WP_067563651.1, WP_067563818.1, WP_067560412.1, WP_067563645.1, WP_067564887.1, WP_067566498.1, WP_067565201.1